One subsystem of EMBL GEMs Desulfuribacillus stibiiarsenatis MLFW 2, a genome-scale metabolic model of Desulfuribacillus stibiiarsenatis MLFW 2: 4 reactions and 1 gene.
The model file names no subsystems; reactions are grouped by the subsystem or pathway that their identifiers have in BiGG, VMH, KEGG or MetaCyc, so a group may be only a fragment of its pathway.

1. 4 hydroxyphenylacetate 3 monooxygenase nadh, EC 1.14.14.9
   H+ + NADH + O2 + 4-Hydroxyphenylacetate → H2O + NAD+ + 3-4-Dihydroxyphenylacetate  (cytosol)

2. 3 4 dihydroxyphenylacetate 2 3 dioxygenase, EC 1.13.11.15
   O2 + 3-4-Dihydroxyphenylacetate → H+ + 2-Hydroxy-5-carboxymethylmuconate-Semialdehyde  (cytosol)

3. 4 carboxy 2 hydroxymuconate 6 semialdehyde dehydrogenase, EC 1.2.1.60
   H2O + NAD+ + 2-Hydroxy-5-carboxymethylmuconate-Semialdehyde → 2 H+ + NADH + 5-Carboxymethyl-2-hydroxymuconate  (cytosol)

4. 5 carboxy 2 oxohept 3 enedioate decarboxylation
   H+ + 5-Carboxy-2-oxohept-3-enedioate → CO2 + 2-Hydroxyhepta-2-4-dienedioate  (cytosol)
   Genes: WP_069701981.1

Subsystem: 4 hydroxyphenylacetate catabolism